Pathway: Homologous recombination - Lactobacillus gallinarum
KEGG pathway lgl03440
Organism: Lactobacillus gallinarum (Prokaryotes > Bacteria > Bacilli > Lactobacillus)
Derived from the reference map by orthology, which does not show that the pathway is active here.
Class: Genetic Information Processing > Replication and repair

[Genes]
  AO203_09910: single-stranded-DNA-specific exonuclease RecJ [K07462; EC 3.1.-.-]
  AO203_03130: single-stranded DNA-binding protein [K03111]
  AO203_03150: recombinase RecF [K03629]
  AO203_09390: DNA repair protein RecO [K03584]
  AO203_01045: recombination protein RecR [K06187]
  AO203_06105: DNA recombination/repair protein RecA [K03553]
  AO203_11445: DNA polymerase I [K02335; EC 2.7.7.7]
  AO203_00825: ATP-dependent DNA helicase RuvA [K03550]
  AO203_00820: ATP-dependent DNA helicase RuvB [K03551; EC 5.6.2.4]
  AO203_10215: ATP-dependent DNA helicase RecG [K03655; EC 5.6.2.4]
  AO203_07115: exodeoxyribonuclease V subunit alpha [K03581; EC 3.1.11.5]
  AO203_07725: DNA polymerase III subunit alpha [K02337; EC 2.7.7.7]
  polC (AO203_10010): DNA polymerase III [K03763; EC 2.7.7.7]
  AO203_03160: DNA polymerase III subunit beta [K02338; EC 2.7.7.7]
  AO203_01055: DNA polymerase III subunit gamma/tau [K02343; EC 2.7.7.7]
  AO203_07185: DNA polymerase III subunit delta [K02340; EC 2.7.7.7]
  AO203_01025: DNA polymerase III subunit delta [K02341; EC 2.7.7.7]
  AO203_04830: DNA polymerase III subunit epsilon [K02342; EC 2.7.7.7]
  AO203_06345: DNA polymerase III subunit alpha [K02342; EC 2.7.7.7]
  AO203_10270: primosomal protein N' [K04066; EC 5.6.2.4]
